DUMP biosynthesis in Luteimicrobium subarcticum

Class: Pyrimidine metabolism. Proteins placed by automatic annotation (unreviewed entries).

Sub-pathway: dUMP from dCTP
Step 1 of 1: dCTP deaminase (dUMP-forming) (EC 3.5.4.30). Genes: dcd (CLV34_1212, A0A2M8WS19)
  dCTP + 2 H2O = dUMP + NH4(+) + diphosphate [RHEA:19205]

Sub-pathway: dUMP from dCTP (dUTP route)
Step 2 of 2: dUTP diphosphatase (EC 3.6.1.23). Genes: dut (CLV34_2895, A0A2M8W455)
  dUTP + H2O = dUMP + diphosphate + H(+) [RHEA:10248]
